S-adenosyl-L-methionine biosynthesis in Ureibacillus antri

Class: Amino-acid biosynthesis. Proteins placed by automatic annotation (unreviewed entries).

Sub-pathway: S-adenosyl-L-methionine from L-methionine
Step 1 of 1: methionine adenosyltransferase (EC 2.5.1.6). Genes: metK (EK386_02665, A0A432LG27)
  L-methionine + ATP + H2O = S-adenosyl-L-methionine + phosphate + diphosphate [RHEA:21080]
